# Protein homeostasis > protein quality control > cytosolic  Hsp70 chaperone system

Organism: Miscanthus sinensis
Source: MapMan bin assignment (PLAZA 5.0)

Protein homeostasis > protein quality control > cytosolic  Hsp70 chaperone system > chaperone (Hsp70) (14):
- Misin05G344000
- Misin01G398900
- Misin02G409100
- Misin14G109700
- Misin06G317700
- Misin02G013200
- Misin02G408300
- Misin01G026700
- Misin02G433500
- Misin17G162500
- Misin01G399900
- Misin16G164500
- Misin01G434000
- Misin15G144300

Protein homeostasis > protein quality control > cytosolic  Hsp70 chaperone system > co-chaperone (Hsp40) (30):
- Misin11G167100
- Misin16G040100
- Misin04G232400
- Misin17G031100
- Misin16G226900
- Misin07G323600
- Misin02G112800
- Misin08G225600
- Misin07G435500
- Misin06G246100
- Misin03G212300
- Misin13G033900
- MisinT387500
- Misin05G242300
- Misin13G178000
- Misin07G357600
- Misin08G120300
- Misin13G091200
- Misin08G025200
- Misin17G222200
- Misin08G164200
- Misin05G002600
- Misin12G185400
- Misin01G056700
- Misin02G041500
- Misin16G219200
- Misin05G006400
- Misin07G162500
- Misin07G236700
- Misin17G239000

Protein homeostasis > protein quality control > cytosolic  Hsp70 chaperone system > nucleotide exchange factor (FES1) (4):
- Misin01G402300
- Misin02G014500
- Misin01G025100
- Misin02G410800

Protein homeostasis > protein quality control > cytosolic  Hsp70 chaperone system > nucleotide exchange factor (BAG) (9):
- Misin11G216200
- Misin13G157200
- Misin04G012500
- Misin06G311400
- MisinT366700
- Misin19G016600
- Misin05G321700
- Misin18G009700
- Misin07G252000

Identifier: 19.1.5
Parent bin: Protein homeostasis > protein quality control
Child terms with annotated genes: Protein homeostasis > protein quality control > cytosolic  Hsp70 chaperone system > chaperone (Hsp70) (14); Protein homeostasis > protein quality control > cytosolic  Hsp70 chaperone system > co-chaperone (Hsp40) (30); Protein homeostasis > protein quality control > cytosolic  Hsp70 chaperone system > nucleotide exchange factor (FES1) (4); Protein homeostasis > protein quality control > cytosolic  Hsp70 chaperone system > nucleotide exchange factor (BAG) (9)
